Clusters of the STRING functional association network
Organism: Pseudomonas putida KT2440
Each line gives the genes, then the name.

PP_0772, pfpI, gloA, xanP, gloB, elbB -> Mixed, incl. Methylglyoxal catabolic process to lactate, and Deglycase PfpI
nudJ, mnmA, hflD, PP_4017, PP_4018 -> Mixed, incl. Nucleoside-diphosphatase activity, and Thiamine biosynthesis protein (ThiI)
katE, PP_0183, PP_0235, gshA, katA, PP_0777, trxB, norR, hmp, sodB, ttg2F, pepA, grxD, tsaA, gstA, dps, PP_1347, fdxA, fpr-I, PP_1686, PP_1756, bolA, PP_1759, PP_1760, PP_1762, PP_1821, ohr, ohrR, PP_1862, gpx, gstB, pepN, soxR, ahpC, ahpF, PP_2536, PP_2561, PP_2700, PP_2840, PP_2887, grx, PP_2959, PP_3253, PP_3535, tpx, katG, gor, fpr-II, ggt, gshB, grxC, PP_5055, trxC, PP_5211, trxA, oxyR -> Mixed, incl. Glutathione metabolism, and Cellular oxidant detoxification
katE, PP_0183, PP_0235, gshA, katA, PP_0777, trxB, norR, hmp, sodB, pepA, tsaA, gstA, dps, PP_1347, fdxA, fpr-I, PP_1686, PP_1821, ohr, ohrR, PP_1862, gpx, gstB, pepN, soxR, ahpC, ahpF, PP_2536, PP_2561, PP_2700, PP_2840, PP_2887, PP_3253, PP_3535, tpx, katG, gor, fpr-II, ggt, gshB, grxC, PP_5055, trxC, PP_5211, trxA, oxyR -> Glutathione metabolism, and Response to oxidative stress
katE, PP_0183, PP_0235, gshA, katA, PP_0777, trxB, norR, hmp, sodB, pepA, tsaA, gstA, dps, PP_1347, PP_1686, PP_1821, ohr, ohrR, PP_1862, gpx, gstB, pepN, ahpC, ahpF, PP_2536, PP_2561, PP_2700, PP_2840, PP_2887, PP_3253, PP_3535, tpx, katG, gor, ggt, gshB, grxC, PP_5055, trxC, PP_5211, trxA -> Glutathione metabolism, and Peroxidase
katE, PP_0183, PP_0235, gshA, katA, PP_0777, trxB, sodB, pepA, tsaA, gstA, dps, PP_1347, PP_1686, PP_1821, gpx, gstB, pepN, ahpC, ahpF, PP_2536, PP_2561, PP_2700, PP_2887, PP_3253, PP_3535, tpx, katG, gor, ggt, gshB, grxC, PP_5055, trxC, PP_5211, trxA -> Glutathione metabolism, and Peroxidase
PP_0183, gshA, PP_0777, pepA, gstA, PP_1347, PP_1686, PP_1821, gpx, gstB, pepN, PP_2536, PP_2700, PP_3253, PP_3535, gor, ggt, gshB, PP_5211 -> Glutathione metabolism
PP_0183, PP_0777, gstA, PP_1347, PP_1686, PP_1821, gpx, gstB, PP_2536, PP_2700, PP_3535, gor, PP_5211 -> Glutathione metabolism
PP_0777, gstA, PP_1686, PP_2700, gor -> Glutathione peroxidase, and Thioredoxin-disulfide reductase activity
PP_0183, PP_1347, PP_1821, gstB, PP_2536, PP_5211 -> Glutathione S-transferase, C-terminal domain, and Gamma-glutamyl cyclotransferase-like
gshA, pepA, pepN, PP_3253, ggt, gshB -> Glutathione biosynthetic process, and Macro domain-like
rplQ, rplU, rpmA, rpsP, rplS -> Translation protein SH3-like domain superfamily, and Ribosome
katE, PP_0235, katA, trxB, sodB, tsaA, dps, ahpC, ahpF, PP_2561, PP_2887, tpx, katG, grxC, PP_5055, trxC, trxA -> Mixed, incl. Peroxidase, and Pyridine nucleotide-disulphide oxidoreductase, class-II, active site
katE, katA, trxB, sodB, tsaA, dps, ahpC, ahpF, PP_2887, tpx, katG, trxA -> Mixed, incl. Reactive oxygen species metabolic process, and Peroxiredoxin, C-terminal
trxB, sodB, ahpC, ahpF, tpx, trxA -> Pyridine nucleotide-disulphide oxidoreductase, class-II, active site, and Antioxidant
norR, hmp, ohr, ohrR, PP_1862, PP_2840 -> Mixed, incl. Gas transport, and Regulation of cellular response to oxidative stress
fdxA, fpr-I, soxR, fpr-II, oxyR -> Heme catabolic process, and Transcription regulator MerR, DNA binding
ttg2F, grxD, bolA, grx, PP_2959 -> BolA protein, and Glutaredoxin
msrA, dsbD-I, dsbB, PP_1235, PP_1236, PP_1239, dsbC, PP_1646, msrB, PP_3328, PP_4096, dsbD-II, PP_4236, dsbG, PP_4238, PP_4240, PP_4242, PP_4319, cycH, ccmG, ccmF, ccmE, ccmD, ccmC, ccmB, ccmA, PP_4330, PP_5162, PP_5665, PP_5666, PP_5667, PP_5668, PP_5669, ccmH -> Mixed, incl. Cytochrome complex assembly, and Thioredoxin-like fold
msrA, dsbD-I, dsbB, dsbC, PP_1646, msrB, PP_4096, dsbD-II, PP_4236, dsbG, PP_4238, PP_4319, cycH, ccmG, ccmF, ccmE, ccmD, ccmC, ccmB, ccmA, PP_4330, PP_5162, ccmH -> Cytochrome complex assembly, and Thioredoxin-like fold
msrA, dsbD-I, dsbB, dsbC, PP_1646, msrB, PP_4096, dsbD-II, PP_4236, dsbG, PP_4238, PP_5162 -> Mixed, incl. Thioredoxin, conserved site, and Thioredoxin-like fold
dsbD-I, dsbB, dsbC, dsbD-II, PP_4236, dsbG, PP_4238 -> Mixed, incl. DsbD gamma, and Disulphide bond isomerase, DsbC/G
PP_4319, cycH, ccmG, ccmF, ccmE, ccmD, ccmC, ccmB, ccmA, ccmH -> Cytochrome complex assembly
cycH, ccmG, ccmF, ccmE, ccmH -> Protein-heme linkage, and Cytochrome complex assembly
PP_4240, PP_5666, PP_5667, PP_5668, PP_5669 -> Mixed, incl. YcaO-like domain, and Nitroreductase-like
PP_0103, ctaD, PP_0105, PP_0106, PP_0107, PP_0108, PP_0109, cyoE1, PP_0111, PP_0125, cc, PP_0498, PP_0550, cyoA, cyoB, cyoC, cyoD, cyoE, PP_0984, petA, petB, petC, PP_2379, PP_2380, PP_3183, nuoA, nuoB, nuoC, nuoE, nuoF, nuoG, nuoH, nuoI, nuoJ, nuoK, nuoL, nuoM, nuoN, PP_4218, PP_5112, PP_5113, PP_5114, PP_5115, PP_5116, yheT, yfhL, PP_5267, PP_5427, PP_5688 -> Oxidative phosphorylation, and Peptidase M16, C-terminal
PP_0103, ctaD, PP_0106, PP_0550, cyoA, cyoB, cyoC, cyoD, cyoE, petA, petB, petC, PP_3183, nuoA, nuoB, nuoC, nuoE, nuoF, nuoG, nuoH, nuoI, nuoJ, nuoK, nuoL, nuoM, nuoN, PP_5112, PP_5113, PP_5114, PP_5115, PP_5116, yheT, yfhL, PP_5688 -> Oxidoreduction-driven active transmembrane transporter activity, and Peptidase M16, C-terminal
PP_0103, ctaD, PP_0106, PP_0550, cyoA, cyoB, cyoC, cyoD, cyoE, petA, petB, petC, PP_3183, nuoA, nuoB, nuoC, nuoE, nuoF, nuoG, nuoH, nuoI, nuoJ, nuoK, nuoL, nuoM, nuoN, yfhL, PP_5688 -> Oxidoreduction-driven active transmembrane transporter activity, and Ubiquinone
PP_0550, nuoA, nuoB, nuoC, nuoE, nuoF, nuoG, nuoH, nuoI, nuoJ, nuoK, nuoL, nuoM, nuoN, yfhL, PP_5688 -> Quinone, and Respiratory chain complex I
nuoA, nuoB, nuoG, nuoH, nuoI, nuoJ, nuoK, nuoL, nuoN -> Quinone
PP_0103, ctaD, PP_0106, cyoA, cyoB, cyoC, cyoD, cyoE, petA, petB, petC, PP_3183 -> Oxidoreductase activity, acting on a heme group of donors, and Ubiquinol-cytochrome-c reductase activity
PP_0103, ctaD, PP_0106, petA, petB, petC -> Ubiquinol-cytochrome-c reductase activity, and Copper
cyoA, cyoB, cyoC, cyoD, cyoE -> Cytochrome bo3 ubiquinol oxidase activity, and Heme O metabolic process
PP_5112, PP_5113, PP_5114, PP_5115, PP_5116 -> Peptidase M16, C-terminal
PP_0105, PP_0107, PP_0108, PP_0109, cyoE1, PP_0111, PP_0125, cc, PP_0984, PP_2379, PP_2380, PP_5267, PP_5427 -> Mixed, incl. Cytochrome C oxidase, cbb3-type, subunit III , and Respiratory chain complex IV assembly
rpsU, rpsT, rpmF, rpmG, rpmB -> Zinc-binding ribosomal protein, and L28p-like
PP_0105, PP_0107, PP_0108, PP_0109, cyoE1 -> Respiratory chain complex IV assembly, and Heme O metabolic process
PP_3543, ccoN-I, ccoO-I, ccoQ-I, ccoP-I, ccoN-II, ccoO-II, ccoQ-II, ccoP-II, PP_4259, PP_4260, PP_4261, ccoS, PP_4263 -> Mixed, incl. Cytochrome-c oxidase activity, and 4Fe-4S binding domain
ccoN-I, ccoO-I, ccoQ-I, ccoP-I, ccoN-II, ccoO-II, ccoP-II, PP_4259 -> Cytochrome-c oxidase activity, and 4Fe-4S binding domain
PP_3543, PP_4260, PP_4261, ccoS, PP_4263 -> Mixed, incl. 4Fe-4S binding domain, and Heavy-metal-associated domain
